Organism: Arabidopsis thaliana
Source: MapMan bin assignment (PLAZA 5.0)

Genes assigned to this bin (2):
- MAM1 (methylthioalkylmalate synthase 1)
- IMS2 (2-isopropylmalate synthase 2)

MapMan bin: Clade-specific metabolism > Brassicaceae > glucosinolate biosynthesis > methylthioalkylmalate synthase
Identifier: 30.1.1.2
Parent bin: Clade-specific metabolism > Brassicaceae > glucosinolate biosynthesis
